One subsystem of EMBL GEMs Weissella halotolerans DSM 20190, a genome-scale metabolic model of Weissella halotolerans DSM 20190: 81 reactions and 24 genes.
The model file names no subsystems; reactions are grouped by the subsystem or pathway that their identifiers have in BiGG, VMH, KEGG or MetaCyc, so a group may be only a fragment of its pathway.

1. 3-oxoacyl-[acyl-carrier-protein] reductase (n-C4:0), EC 1.1.1.100
   Acetoacetyl-ACP + H+ + NADPH <=> (3R)-3-Hydroxyacyl-[acyl-carrier protein] + NADP+  (cytosol)
   Genes: WP_022791241.1

2. 3-hydroxyacyl-[acyl-carrier-protein] dehydratase (n-C4:0), EC 4.2.1.58
   (3R)-3-Hydroxyacyl-[acyl-carrier protein] => But-2-enoyl-[acyl-carrier protein] + H2O  (cytosol)
   Genes: WP_022791238.1 or WP_022791247.1

3. Enoyl-[acyl-carrier-protein] reductase (NADH) (n-C4:0), EC 2.3.1.-
   But-2-enoyl-[acyl-carrier protein] + H+ + NADH => Butyryl-ACP (n-C4:0ACP) + NAD+  (cytosol)
   Genes: WP_022791243.1

4. 3-oxoacyl-[acyl-carrier-protein] synthase (n-C6:0), EC 2.3.1.86
   Butyryl-ACP (n-C4:0ACP) + H+ + Malonyl-[acyl-carrier protein] => 3-Oxohexanoyl-[acyl-carrier protein] + Acyl carrier protein + CO2  (cytosol)
   Genes: WP_022791240.1 or WP_022791245.1

5. 3-oxoacyl-[acyl-carrier-protein] reductase (n-C6:0), EC 2.3.1.86
   3-Oxohexanoyl-[acyl-carrier protein] + H+ + NADPH <=> (R)-3-Hydroxyhexanoyl-[acyl-carrier protein] + NADP+  (cytosol)
   Genes: WP_022791241.1

6. 3-hydroxyacyl-[acyl-carrier-protein] dehydratase (n-C6:0), EC 4.2.1.59
   (R)-3-Hydroxyhexanoyl-[acyl-carrier protein] => H2O + Trans-Hex-2-enoyl-[acyl-carrier protein]  (cytosol)
   Genes: WP_022791238.1 or WP_022791247.1

7. Enoyl-[acyl-carrier-protein] reductase (NADH) (n-C6:0), EC 2.3.1.-
   H+ + NADH + Trans-Hex-2-enoyl-[acyl-carrier protein] => Hexanoyl-ACP (n-C6:0ACP) + NAD+  (cytosol)
   Genes: WP_022791243.1

8. 3-oxoacyl-[acyl-carrier-protein] synthase (n-C8:0), EC 2.3.1.86
   H+ + Hexanoyl-ACP (n-C6:0ACP) + Malonyl-[acyl-carrier protein] => 3-Oxooctanoyl-[acyl-carrier protein] + Acyl carrier protein + CO2  (cytosol)
   Genes: WP_022791240.1 or WP_022791245.1

9. 3-oxoacyl-[acyl-carrier-protein] reductase (n-C8:0), EC 2.3.1.86
   3-Oxooctanoyl-[acyl-carrier protein] + H+ + NADPH <=> (R)-3-Hydroxyoctanoyl-[acyl-carrier protein] + NADP+  (cytosol)
   Genes: WP_022791241.1

10. 3-hydroxyacyl-[acyl-carrier-protein] dehydratase (n-C8:0), EC 4.2.1.59
   (R)-3-Hydroxyoctanoyl-[acyl-carrier protein] => H2O + Trans-Oct-2-enoyl-[acyl-carrier protein]  (cytosol)
   Genes: WP_022791238.1 or WP_022791247.1

11. Enoyl-[acyl-carrier-protein] reductase (NADH) (n-C8:0), EC 2.3.1.-
   H+ + NADH + Trans-Oct-2-enoyl-[acyl-carrier protein] => NAD+ + Octanoyl-ACP (n-C8:0ACP)  (cytosol)
   Genes: WP_022791243.1

12. 3-oxoacyl-[acyl-carrier-protein] synthase (n-C10:0), EC 2.3.1.86
   H+ + Malonyl-[acyl-carrier protein] + Octanoyl-ACP (n-C8:0ACP) => 3-Oxodecanoyl-[acyl-carrier protein] + Acyl carrier protein + CO2  (cytosol)
   Genes: WP_022791240.1 or WP_022791245.1

13. 3-oxoacyl-[acyl-carrier-protein] reductase (n-C10:0), EC 2.3.1.86
   3-Oxodecanoyl-[acyl-carrier protein] + H+ + NADPH <=> (R)-3-Hydroxydecanoyl-[acyl-carrier protein] + NADP+  (cytosol)
   Genes: WP_022791241.1

14. 3-hydroxyacyl-[acyl-carrier-protein] dehydratase (n-C10:0), EC 4.2.1.59
   (R)-3-Hydroxydecanoyl-[acyl-carrier protein] => H2O + Trans-Dec-2-enoyl-[acyl-carrier protein]  (cytosol)
   Genes: WP_022791238.1 or WP_022791247.1

15. Enoyl-[acyl-carrier-protein] reductase (NADH) (n-C10:0), EC 2.3.1.-
   H+ + NADH + Trans-Dec-2-enoyl-[acyl-carrier protein] => Decanoyl-ACP (n-C10:0ACP) + NAD+  (cytosol)
   Genes: WP_022791243.1

16. 3-oxoacyl-[acyl-carrier-protein] synthase (n-C12:0), EC 2.3.1.86
   Decanoyl-ACP (n-C10:0ACP) + H+ + Malonyl-[acyl-carrier protein] => 3-Oxododecanoyl-[acyl-carrier protein] + Acyl carrier protein + CO2  (cytosol)
   Genes: WP_022791240.1 or WP_022791245.1

17. 3-oxoacyl-[acyl-carrier-protein] reductase (n-C12:0), EC 2.3.1.86
   3-Oxododecanoyl-[acyl-carrier protein] + H+ + NADPH <=> (R)-3-Hydroxydodecanoyl-[acyl-carrier protein] + NADP+  (cytosol)
   Genes: WP_022791241.1

18. 3-hydroxyacyl-[acyl-carrier-protein] dehydratase (n-C12:0), EC 4.2.1.59
   (R)-3-Hydroxydodecanoyl-[acyl-carrier protein] => H2O + Trans-Dodec-2-enoyl-[acyl-carrier protein]  (cytosol)
   Genes: WP_022791238.1 or WP_022791247.1

19. Enoyl-[acyl-carrier-protein] reductase (NADH) (n-C12:0), EC 2.3.1.-
   H+ + NADH + Trans-Dodec-2-enoyl-[acyl-carrier protein] => Dodecanoyl-ACP (n-C12:0ACP) + NAD+  (cytosol)
   Genes: WP_022791243.1

20. 3-oxoacyl-[acyl-carrier-protein] synthase (n-C14:0), EC 2.3.1.86
   Dodecanoyl-ACP (n-C12:0ACP) + H+ + Malonyl-[acyl-carrier protein] => 3-Oxotetradecanoyl-[acyl-carrier protein] + Acyl carrier protein + CO2  (cytosol)
   Genes: WP_022791240.1 or WP_022791245.1

21. 3-oxoacyl-[acyl-carrier-protein] reductase (n-C14:0), EC 2.3.1.86
   3-Oxotetradecanoyl-[acyl-carrier protein] + H+ + NADPH <=> (R)-3-Hydroxytetradecanoyl-[acyl-carrier protein] + NADP+  (cytosol)
   Genes: WP_022791241.1

22. 3-hydroxyacyl-[acyl-carrier-protein] dehydratase (n-C14:0), EC 4.2.1.59
   (R)-3-Hydroxytetradecanoyl-[acyl-carrier protein] => H2O + Trans-Tetradec-2-enoyl-[acyl-carrier protein]  (cytosol)
   Genes: WP_022791238.1 or WP_022791247.1

23. Enoyl-[acyl-carrier-protein] reductase (NADH) (n-C14:0), EC 2.3.1.-
   H+ + NADH + Trans-Tetradec-2-enoyl-[acyl-carrier protein] => Myristoyl-ACP (n-C14:0ACP) + NAD+  (cytosol)
   Genes: WP_022791243.1

24. 3-oxoacyl-[acyl-carrier-protein] synthase (n-C16:0), EC 2.3.1.86
   H+ + Malonyl-[acyl-carrier protein] + Myristoyl-ACP (n-C14:0ACP) => 3-Oxohexadecanoyl-[acyl-carrier protein] + Acyl carrier protein + CO2  (cytosol)
   Genes: WP_022791240.1 or WP_022791245.1

25. 3-oxoacyl-[acyl-carrier-protein] reductase (n-C16:0), EC 2.3.1.86
   3-Oxohexadecanoyl-[acyl-carrier protein] + H+ + NADPH <=> R-3-hydroxypalmitoyl-[acyl-carrier protein] + NADP+  (cytosol)
   Genes: WP_022791241.1

26. 3-hydroxyacyl-[acyl-carrier-protein] dehydratase (n-C16:0), EC 4.2.1.59
   R-3-hydroxypalmitoyl-[acyl-carrier protein] => H2O + Trans-Hexadec-2-enoyl-[acyl-carrier protein]  (cytosol)
   Genes: WP_022791238.1 or WP_022791247.1

27. Enoyl-[acyl-carrier-protein] reductase (NADH) (n-C16:0), EC 1.3.1.9
   H+ + NADH + Trans-Hexadec-2-enoyl-[acyl-carrier protein] => NAD+ + Palmitoyl-ACP (n-C16:0ACP)  (cytosol)
   Genes: WP_022791243.1

28. 3-oxoacyl-[acyl-carrier-protein] synthase (n-C18:0), EC 2.3.1.41
   H+ + Malonyl-[acyl-carrier protein] + Palmitoyl-ACP (n-C16:0ACP) => 3-Oxooctadecanoyl-[acyl-carrier protein] + Acyl carrier protein + CO2  (cytosol)
   Genes: WP_022791240.1 or WP_022791245.1

29. 3-oxoacyl-[acyl-carrier-protein] reductase (n-C18:0), EC 1.1.1.100
   3-Oxooctadecanoyl-[acyl-carrier protein] + H+ + NADPH <=> (R)-3-Hydroxyoctadecanoyl-[acyl-carrier protein] + NADP+  (cytosol)
   Genes: WP_022791241.1

30. 3-hydroxyacyl-[acyl-carrier-protein] dehydratase (n-C18:0), EC 4.2.1.61
   (R)-3-Hydroxyoctadecanoyl-[acyl-carrier protein] => H2O + Trans-octadec-2-enoyl-[acyl-carrier protein]  (cytosol)
   Genes: WP_022791238.1 or WP_022791247.1

31. Enoyl-[acyl-carrier-protein] reductase (NADH) (n-C18:0), EC 1.3.1.9
   H+ + NADH + Trans-octadec-2-enoyl-[acyl-carrier protein] => NAD+ + Octadecanoyl-ACP (n-C18:0ACP)  (cytosol)
   Genes: WP_022791243.1

32. Acyl-[acyl-carrier-protein] synthetase (n-C14:0), EC 6.2.1.20
   Acyl carrier protein + ATP + Tetradecanoate (n-C14:0) => AMP + Myristoyl-ACP (n-C14:0ACP) + Diphosphate  (cytosol)

33. Acyl-[acyl-carrier-protein] synthetase  (n-C18:1)
   Acyl carrier protein + ATP + Octadecenoate (n-C18:1) => AMP + Cis-octadec-11-enoyl-[acyl-carrier protein] (n-C18:1) + Diphosphate  (cytosol)

34. Acyl-[acyl-carrier-protein] synthetase  (n-C18:0), EC 6.2.1.20
   Acyl carrier protein + ATP + Octadecanoate (n-C18:0) => AMP + Octadecanoyl-ACP (n-C18:0ACP) + Diphosphate  (cytosol)

35. Acyl-[acyl-carrier-protein] synthetase  (n-C12:0), EC 6.2.1.
   Acyl carrier protein + ATP + Dodecanoate (n-C12:0) => AMP + Dodecanoyl-ACP (n-C12:0ACP) + Diphosphate  (cytosol)

36. Acyl-[acyl-carrier-protein] synthetase  (n-C10:0), EC 6.2.1.20
   Acyl carrier protein + ATP + Decanoate (n-C10:0) => AMP + Decanoyl-ACP (n-C10:0ACP) + Diphosphate  (cytosol)

37. Trans-2-decenoyl-ACP isomerase
   Trans-Dec-2-enoyl-[acyl-carrier protein] <=> Cis-dec-3-enoyl-[acyl-carrier protein] (n-C10:1)  (cytosol)
   Genes: WP_022791247.1

38. 3-oxoacyl-[acyl-carrier-protein] synthase (n-C12:1), EC 2.3.1.41
   Cis-dec-3-enoyl-[acyl-carrier protein] (n-C10:1) + H+ + Malonyl-[acyl-carrier protein] => 3-oxo-cis-dodec-5-enoyl-[acyl-carrier protein] + Acyl carrier protein + CO2  (cytosol)
   Genes: WP_022791240.1 or WP_022791245.1

39. 3-oxoacyl-[acyl-carrier-protein] reductase (n-C12:1), EC 1.1.1.100
   3-oxo-cis-dodec-5-enoyl-[acyl-carrier protein] + H+ + NADPH => (R)-3-hydroxy-cis-dodec-5-enoyl-[acyl-carrier protein] + NADP+  (cytosol)
   Genes: WP_022791241.1

40. 3-hydroxyacyl-[acyl-carrier-protein] dehydratase (n-C12:1), EC 4.2.1.61
   (R)-3-hydroxy-cis-dodec-5-enoyl-[acyl-carrier protein] => H2O + Trans-3-cis-5-dodecenoyl-[acyl-carrier protein]  (cytosol)
   Genes: WP_022791238.1 or WP_022791247.1

41. Enoyl-[acyl-carrier-protein] reductase (NADH) (n-C12:1), EC 1.3.1.9
   H+ + NADH + Trans-3-cis-5-dodecenoyl-[acyl-carrier protein] => Cis-dodec-5-enoyl-[acyl-carrier protein] (n-C12:1) + NAD+  (cytosol)
   Genes: WP_022791243.1

42. 3-oxoacyl-[acyl-carrier-protein] synthase (n-C14:1), EC 2.3.1.41
   Cis-dodec-5-enoyl-[acyl-carrier protein] (n-C12:1) + H+ + Malonyl-[acyl-carrier protein] => 3-oxo-cis-myristol-7-eoyl-[acyl-carrier protein] + Acyl carrier protein + CO2  (cytosol)
   Genes: WP_022791240.1 or WP_022791245.1

43. 3-oxoacyl-[acyl-carrier-protein] reductase (n-C14:1), EC 1.1.1.100
   3-oxo-cis-myristol-7-eoyl-[acyl-carrier protein] + H+ + NADPH => (R)-3-hydroxy-cis-myristol-7-eoyl-[acyl-carrier protein] + NADP+  (cytosol)
   Genes: WP_022791241.1

44. 3-hydroxyacyl-[acyl-carrier-protein] dehydratase (n-C14:1), EC 4.2.1.61
   (R)-3-hydroxy-cis-myristol-7-eoyl-[acyl-carrier protein] => H2O + Trans-3-cis-7-myristoleoyl-[acyl-carrier protein]  (cytosol)
   Genes: WP_022791238.1 or WP_022791247.1

45. Enoyl-[acyl-carrier-protein] reductase (NADH) (n-C14:1), EC 1.3.1.9
   H+ + NADH + Trans-3-cis-7-myristoleoyl-[acyl-carrier protein] => NAD+ + Cis-tetradec-7-enoyl-[acyl-carrier protein] (n-C14:1)  (cytosol)
   Genes: WP_022791243.1

46. 3-oxoacyl-[acyl-carrier-protein] synthase (n-C16:1), EC 2.3.1.41
   H+ + Malonyl-[acyl-carrier protein] + Cis-tetradec-7-enoyl-[acyl-carrier protein] (n-C14:1) => 3-oxo-cis-palm-9-eoyl-[acyl-carrier protein] + Acyl carrier protein + CO2  (cytosol)
   Genes: WP_022791240.1 or WP_022791245.1

47. 3-oxoacyl-[acyl-carrier-protein] reductase (n-C16:1), EC 1.1.1.100
   3-oxo-cis-palm-9-eoyl-[acyl-carrier protein] + H+ + NADPH => (R)-3-hydroxy-cis-palm-9-eoyl-[acyl-carrier protein] + NADP+  (cytosol)
   Genes: WP_022791241.1

48. 3-hydroxyacyl-[acyl-carrier-protein] dehydratase (n-C16:1), EC 4.2.1.61
   (R)-3-hydroxy-cis-palm-9-eoyl-[acyl-carrier protein] => H2O + Trans-3-cis-9-palmitoleoyl-[acyl-carrier protein]  (cytosol)
   Genes: WP_022791238.1 or WP_022791247.1

49. Enoyl-[acyl-carrier-protein] reductase (NADH) (n-C16:1), EC 1.3.1.9
   H+ + NADH + Trans-3-cis-9-palmitoleoyl-[acyl-carrier protein] => Cis-hexadec-9-enoyl-[acyl-carrier protein] (n-C16:1) + NAD+  (cytosol)
   Genes: WP_022791243.1

50. 3-oxoacyl-[acyl-carrier-protein] synthase (n-C18:1), EC 2.3.1.179
   H+ + Cis-hexadec-9-enoyl-[acyl-carrier protein] (n-C16:1) + Malonyl-[acyl-carrier protein] => 3-oxo-cis-vacc-11-enoyl-[acyl-carrier protein] + Acyl carrier protein + CO2  (cytosol)
   Genes: WP_022791240.1 or WP_022791245.1

51. 3-oxoacyl-[acyl-carrier-protein] reductase (n-C18:1), EC 1.1.1.100
   3-oxo-cis-vacc-11-enoyl-[acyl-carrier protein] + H+ + NADPH => (R)-3-hydroxy-cis-vacc-11-enoyl-[acyl-carrier protein] + NADP+  (cytosol)
   Genes: WP_022791241.1

52. 3-hydroxyacyl-[acyl-carrier-protein] dehydratase (n-C18:1), EC 4.2.1.61
   (R)-3-hydroxy-cis-vacc-11-enoyl-[acyl-carrier protein] => H2O + Trans-3-cis-11-vacceoyl-[acyl-carrier protein]  (cytosol)
   Genes: WP_022791238.1 or WP_022791247.1

53. Enoyl-[acyl-carrier-protein] reductase (NADH) (n-C18:1), EC 1.3.1.9
   H+ + NADH + Trans-3-cis-11-vacceoyl-[acyl-carrier protein] => NAD+ + Cis-octadec-11-enoyl-[acyl-carrier protein] (n-C18:1)  (cytosol)
   Genes: WP_022791243.1

54. Fatty-acyl-ACP hydrolase, EC 3.1.2.14
   H2O + Cis-tetradec-7-enoyl-[acyl-carrier protein] (n-C14:1) => Acyl carrier protein + H+ + Tetradecenoate (n-C14:1)  (cytosol)

55. D-alanine-D-alanine ligase (reversible), EC 6.3.2.4
   2 D-Alanine + ATP <=> ADP + D-Alanyl-D-alanine + H+ + Phosphate  (cytosol)
   Genes: WP_022791324.1

56. UDP-N-acetylmuramoyl-L-alanyl-D-glutamyl-meso-2,6-diaminopimeloyl-D-alanyl-D-alanine synthetase, EC 6.3.2.10
   D-Alanyl-D-alanine + ATP + UDP-N-acetylmuramoyl-L-alanyl-D-gamma-glutamyl-meso-2,6-diaminopimelate => ADP + H+ + Phosphate + UDP-N-acetylmuramoyl-L-alanyl-D-glutamyl-meso-2,6-diaminopimeloyl-D-alanyl-D-alanine  (cytosol)
   Genes: WP_022791938.1

57. Phospho-N-acetylmuramoyl-pentapeptide-transferase (meso-2,6-diaminopimelate), EC 2.7.8.13
   Undecaprenyl phosphate + UDP-N-acetylmuramoyl-L-alanyl-D-glutamyl-meso-2,6-diaminopimeloyl-D-alanyl-D-alanine => Undecaprenyl-diphospho-N-acetylmuramoyl-L-alanyl-D-glutamyl-meso-2,6-diaminopimeloyl-D-alanyl-D-alanine + UMP  (cytosol)
   Genes: WP_022791740.1

58. UDP-N-acetylglucosamine-N-acetylmuramyl-(pentapeptide)pyrophosphoryl-undecaprenol N-acetylglucosamine transferase, EC 2.4.1.227
   UDP-N-acetyl-D-glucosamine + Undecaprenyl-diphospho-N-acetylmuramoyl-L-alanyl-D-glutamyl-meso-2,6-diaminopimeloyl-D-alanyl-D-alanine => H+ + Undecaprenyl-diphospho-N-acetylmuramoyl-(N-acetylglucosamine)-L-ala-D-glu-meso-2,6-diaminopimeloyl-D-ala-D-ala + UDP  (cytosol)
   Genes: WP_027694552.1

59. Fatty-acid-CoA thioesterase (decanoate), EC 3.1.2.2
   Decanoyl-CoA (n-C10:0CoA) + H2O => CoA + Decanoate (n-C10:0) + H+  (cytosol)

60. Fatty-acid-CoA thioesterase (dodecanoate), EC 3.1.2.2
   Dodecanoyl-CoA (n-C12:0CoA) + H2O => CoA + Dodecanoate (n-C12:0) + H+  (cytosol)

61. Fatty-acid-CoA thioesterase (tetradecanoate), EC 3.1.2.2
   H2O + Tetradecanoyl-CoA (n-C14:0CoA) => CoA + H+ + Tetradecanoate (n-C14:0)  (cytosol)

62. Fatty-acid-CoA ligase (tetradecenoate transport via vectoral Co-A coupling)
   ATP [cytosol] + CoA [cytosol] + H+ [periplasm] + Tetradecenoate (n-C14:1) [periplasm] => AMP [cytosol] + H+ [cytosol] + Diphosphate [cytosol] + Tetradecenoyl-CoA (n-C14:1CoA) [cytosol]

63. Fatty-acid-CoA ligase (octadecenoate transport via vectoral Co-A coupling)
   ATP [cytosol] + CoA [cytosol] + H+ [periplasm] + Octadecenoate (n-C18:1) [periplasm] => AMP [cytosol] + H+ [cytosol] + Octadecenoyl-CoA (n-C18:1CoA) [cytosol] + Diphosphate [cytosol]

64. Glucosamine-1-phosphate N-acetyltransferase, EC 2.3.1.157
   Acetyl-CoA + D-Glucosamine 1-phosphate => N-Acetyl-D-glucosamine 1-phosphate + CoA + H+  (cytosol)
   Genes: WP_022791870.1

65. UDP-N-acetylglucosamine diphosphorylase, EC 2.7.7.23
   N-Acetyl-D-glucosamine 1-phosphate + H+ + UTP => Diphosphate + UDP-N-acetyl-D-glucosamine  (cytosol)
   Genes: WP_022791870.1

66. UDP-N-acetylglucosamine 1-carboxyvinyltransferase, EC 2.5.1.7
   Phosphoenolpyruvate + UDP-N-acetyl-D-glucosamine => Phosphate + UDP-N-acetyl-3-O-(1-carboxyvinyl)-D-glucosamine  (cytosol)
   Genes: WP_022791886.1

67. UDP-N-acetylenolpyruvoylglucosamine reductase, EC 1.3.1.98
   H+ + NADPH + UDP-N-acetyl-3-O-(1-carboxyvinyl)-D-glucosamine => NADP+ + UDP-N-acetylmuramate  (cytosol)
   Genes: WP_022791974.1

68. UDP-N-acetylmuramoyl-L-alanine synthetase, EC 6.3.2.8
   L-Alanine + ATP + UDP-N-acetylmuramate => ADP + H+ + Phosphate + UDP-N-acetylmuramoyl-L-alanine  (cytosol)
   Genes: WP_022790898.1

69. UDP-N-acetylmuramoyl-L-alanyl-D-glutamate synthetase, EC 6.3.2.9
   ATP + D-Glutamate + UDP-N-acetylmuramoyl-L-alanine => ADP + H+ + Phosphate + UDP-N-acetylmuramoyl-L-alanyl-D-glutamate  (cytosol)
   Genes: WP_022791741.1

70. UDP-N-acetylmuramoyl-L-alanyl-D-glutamyl-meso-2,6-diaminopimelate synthetase, EC 6.3.2.13
   Meso-2,6-Diaminoheptanedioate + ATP + UDP-N-acetylmuramoyl-L-alanyl-D-glutamate => ADP + H+ + Phosphate + UDP-N-acetylmuramoyl-L-alanyl-D-gamma-glutamyl-meso-2,6-diaminopimelate  (cytosol)
   Genes: WP_022791194.1 or WP_022791585.1

71. UTP-glucose-1-phosphate uridylyltransferase (irreversible), EC 2.7.7.9
   D-Glucose 1-phosphate + H+ + UTP => Diphosphate + UDPglucose  (cytosol)
   Genes: WP_022791993.1

72. Glutamine-fructose-6-phosphate transaminase, EC 2.6.1.16
   D-Fructose 6-phosphate + L-Glutamine => D-Glucosamine 6-phosphate + L-Glutamate  (cytosol)
   Genes: WP_022791143.1

73. Phosphoglucosamine mutase, EC 5.4.2.10
   D-Glucosamine 1-phosphate <=> D-Glucosamine 6-phosphate  (cytosol)
   Genes: WP_022791970.1

74. Glutamate racemase, EC 5.1.1.3
   D-Glutamate <=> L-Glutamate  (cytosol)
   Genes: WP_022790837.1

75. Myo-inositol 1-phosphatase, EC 3.1.3.25
   H2O + 1D-myo-Inositol 1-phosphate => Myo-Inositol + Phosphate  (cytosol)
   Genes: WP_022790882.1

76. Murein polymerizing transglycosylase
   2 Undecaprenyl-diphospho-N-acetylmuramoyl-(N-acetylglucosamine)-L-ala-D-glu-meso-2,6-diaminopimeloyl-D-ala-D-ala => 2 H+ + Two linked disacharide pentapeptide murein units (uncrosslinked, middle of chain) + 2 Undecaprenyl diphosphate  (extracellular space)
   Genes: WP_081634554.1

77. Murein crosslinking transpeptidase 1A:(A2pm->D-ala) (periplasm)
   Two linked disacharide pentapeptide murein units (uncrosslinked, middle of chain) => D-Alanine + Two disacharide linked murein units, pentapeptide crosslinked tetrapeptide (A2pm->D-ala) (middle of chain)  (extracellular space)
   Genes: WP_081634554.1

78. Murein crosslinking transpeptidase 1B:(A2pm->A2pm) (periplasm)
   Two linked disacharide pentapeptide murein units (uncrosslinked, middle of chain) => D-Alanyl-D-alanine + Two disacharide linked murein units, pentapeptide corsslinked tripeptide (A2pm->A2pm) (middle of chain)  (extracellular space)
   Genes: WP_081634554.1

79. Murein polymerizing transglycosylase 2 (three linked units)
   Two linked disacharide pentapeptide murein units (uncrosslinked, middle of chain) + Undecaprenyl-diphospho-N-acetylmuramoyl-(N-acetylglucosamine)-L-ala-D-glu-meso-2,6-diaminopimeloyl-D-ala-D-ala => H+ + Three linked disacharide pentapeptide murein units (uncrosslinked, middle of chain) + Undecaprenyl diphosphate  (extracellular space)
   Genes: WP_081634554.1

80. Murein crosslinking transpeptidase 1A:(A2pm->D-ala) (periplasm)
   Three linked disacharide pentapeptide murein units (uncrosslinked, middle of chain) => 2 D-Alanine + Three disacharide linked murein units (pentapeptide crosslinked tetrapeptide (A2pm->D-ala) tetrapeptide corsslinked tetrapeptide (A2pm->D-ala)) (middle of chain)  (extracellular space)
   Genes: WP_081634554.1

81. Undecaprenyl-diphosphatase
   H2O + Undecaprenyl diphosphate => H+ + Phosphate + Undecaprenyl phosphate  (cytosol)
   Genes: WP_022792077.1

Genes: WP_022791238.1, WP_022791247.1, WP_022791241.1, WP_022791240.1, WP_022791245.1, WP_022791324.1, WP_022791243.1, WP_022791870.1, WP_022791993.1, WP_022791143.1, WP_022790837.1, WP_081634554.1, WP_022790882.1, WP_022791740.1, WP_022791970.1, WP_022791194.1, WP_022791585.1, WP_022791886.1, WP_027694552.1, WP_022791741.1, WP_022790898.1, WP_022791974.1, WP_022792077.1, WP_022791938.1

Subsystem: Cell Envelope Biosynthesis